MapMan bin: External stimuli response > pathogen > effector-triggered immunity (ETI) network > RIN4-RPM1 immune signalling > RIN4-regulatory factor (GCN4)
Species: Salvia bowleyana
Database: MapMan bin assignment (PLAZA 5.0)
Identifier: 26.9.2.2.4
Parent bin: External stimuli response > pathogen > effector-triggered immunity (ETI) network > RIN4-RPM1 immune signalling

Genes assigned to this bin (1):
- SalBow4G1633
